Organism: Methylobacterium variabile. Proteins placed by automatic annotation (unreviewed entries).

Member: cellulose synthase (UDP-forming) (EC 2.4.1.12). Genes: VQ02_33395 (A0A0J6S119)
  [(1->4)-beta-D-glucosyl](n) + UDP-alpha-D-glucose = [(1->4)-beta-D-glucosyl](n+1) + UDP + H(+) [RHEA:19929]
Other members. Genes: VQ02_33400 (A0A0J6RWU7)

Pathway: bacterial cellulose biosynthesis (glycan metabolism) in Methylobacterium variabile.
